TCA cycle, glyoxylate bypass in Bacillus licheniformis DSM 13 ATCC 14580

Genome GCF_000008425.1 (Bacilli); 2 of 2 orthologous groups present.

- AceA, Isocitrate lyase (COG2224; EC 4.1.3.1): BLI_RS20685 (WP_003186515.1, 423 aa)
- AceB, Malate synthase (COG2225; EC 2.3.3.9): BLI_RS20690 (WP_003186517.1, 529 aa)
